Organism: Methanocalculus chunghsingensis. Proteins placed by automatic annotation (unreviewed entries).

Sub-pathway: D-glyceraldehyde 3-phosphate and glycerone phosphate from D-glucose
Step 2 of 4: glucose-6-phosphate isomerase (EC 5.3.1.9). Genes: RJ53_04590 (A0A8J7W9X8)
  alpha-D-glucose 6-phosphate = beta-D-fructose 6-phosphate [RHEA:11816]

Sub-pathway: D-glyceraldehyde 3-phosphate from glycerone phosphate
Step 1 of 1: triose-phosphate isomerase (EC 5.3.1.1). Genes: tpiA (RJ53_02220, A0A8J7W636)
  D-glyceraldehyde 3-phosphate = dihydroxyacetone phosphate [RHEA:18585]

Sub-pathway: pyruvate from D-glyceraldehyde 3-phosphate
Step 1 of 5: glyceraldehyde-3-phosphate dehydrogenase (phosphorylating) (EC 1.2.1.12); glyceraldehyde-3-phosphate dehydrogenase (NAD(P)(+)) (phosphorylating) (EC 1.2.1.59). Genes: gap (RJ53_10180, A0A8J8B647)
  D-glyceraldehyde 3-phosphate + phosphate + NAD(+) = (2R)-3-phospho-glyceroyl phosphate + NADH + H(+) [RHEA:10300]
  D-glyceraldehyde 3-phosphate + phosphate + NADP(+) = (2R)-3-phospho-glyceroyl phosphate + NADPH + H(+) [RHEA:10296]
Step 2 of 5: phosphoglycerate kinase (EC 2.7.2.3). Genes: pgk (RJ53_08665, A0A8J7W721)
  (2R)-3-phosphoglycerate + ATP = (2R)-3-phospho-glyceroyl phosphate + ADP [RHEA:14801]
Step 3 of 5: phosphoglycerate mutase (2,3-diphosphoglycerate-dependent) (EC 5.4.2.11); phosphoglycerate mutase (2,3-diphosphoglycerate-independent) (EC 5.4.2.12). Genes: RJ53_06410 (A0A8J7W7J6), apgM (RJ53_03030, A0A8J8B4A2)
  (2R)-2-phosphoglycerate = (2R)-3-phosphoglycerate [RHEA:15901]
Step 4 of 5: phosphopyruvate hydratase (EC 4.2.1.11). Genes: eno (RJ53_02900, A0A8J7W952)
  (2R)-2-phosphoglycerate = phosphoenolpyruvate + H2O [RHEA:10164]

Pathway: glycolysis (carbohydrate degradation) in Methanocalculus chunghsingensis.
